Malonyl-CoA biosynthesis in Salinicoccus cyprini

Class: Lipid metabolism. Proteins placed by automatic annotation (unreviewed entries).

Sub-pathway: malonyl-CoA from acetyl-CoA
Step 1 of 1: biotin carboxylase (EC 6.3.4.14). Genes: accC (FO441_08380, A0A558ATX7), accC (FO441_04165, A0A558B026)
  N(6)-biotinyl-L-lysyl-[protein] + hydrogencarbonate + ATP = N(6)-carboxybiotinyl-L-lysyl-[protein] + ADP + phosphate + H(+) [RHEA:13501]
Step 1 of 1: acetyl-CoA carboxytransferase (EC 2.1.3.15). Genes: accA (FO441_05245, A0A558AZH9), accD (FO441_05250, A0A558AZI2)
  N(6)-carboxybiotinyl-L-lysyl-[protein] + acetyl-CoA = N(6)-biotinyl-L-lysyl-[protein] + malonyl-CoA [RHEA:54728]
